Pathway: Biosynthesis of unsaturated fatty acids - Dechloromonas aromatica
KEGG pathway dar01040
Organism: Dechloromonas aromatica (Prokaryotes > Bacteria > Betaproteobacteria > Dechloromonas)
Genes are placed on KEGG's reference pathway by orthology. The organism may not use every step.
Class: Metabolism > Lipid metabolism

[Reactions]
  Palmitoyl-CoA => Hexadecanoic acid. Palmitoyl-CoA + H2O <=> CoA + Hexadecanoic acid (R01274, EC 3.1.2.2, 3.1.2.-). Catalysed by acyl-CoA thioesterase I: Daro_2714; acyl-CoA thioesterase: Daro_0349.
